MapMan bin: Phytohormone action > signalling peptides > CRP (cysteine-rich-peptide) category > EC1-peptide activity
Species: Aegilops tauschii
Database: MapMan bin assignment (PLAZA 5.0)
Identifier: 11.10.2.5
Parent bin: Phytohormone action > signalling peptides > CRP (cysteine-rich-peptide) category
Child terms with annotated genes: Phytohormone action > signalling peptides > CRP (cysteine-rich-peptide) category > EC1-peptide activity > EC1-precursor polypeptide (3)

Phytohormone action > signalling peptides > CRP (cysteine-rich-peptide) category > EC1-peptide activity > EC1-precursor polypeptide (3):
AET7Gv21088000, AET4Gv20235700, AET7Gv21087900
